microRNA family: miR-1-3p/206 (seed GGAAUGU)
Species: Macaca mulatta
Database: TargetScanHuman 8.0
Description: Members: mml-miR-1-3p UGGAAUGUAAAGAAGUAUGUAU; mml-miR-206 UGGAAUGUAAGGAAGUGUGUGG
Method: default predictions from seed matches in 3' UTRs; a lower score predicts stronger repression; sites lie in this species' sequence aligned to the human 3' UTR, and genes are matched by the human symbol

Cumulative weighted context++ score -0.4 or lower (114):
- ABHD2 (abhydrolase domain containing 2, acylglycerol lipase)
- ADPGK (ADP dependent glucokinase)
- ANKRD29 (ankyrin repeat domain 29)
- ANXA2 (annexin A2)
- AP1G1 (adaptor related protein complex 1 subunit gamma 1)
- ARCN1 (archain 1)
- ARPC3 (actin related protein 2/3 complex subunit 3)
- ASH2L (ASH2 like, histone lysine methyltransferase complex subunit)
- AZIN1 (antizyme inhibitor 1)
- BAG4 (BAG cochaperone 4)
- BDNF (brain derived neurotrophic factor)
- BSCL2 (BSCL2 lipid droplet biogenesis associated, seipin)
- C12orf43
- C15H9orf152 (chromosome 15 C9orf152 homolog)
- C2orf69
- CCND2 (cyclin D2)
- CCSAP (centriole, cilia and spindle associated protein)
- CDC42SE1 (CDC42 small effector 1)
- CDK14 (cyclin dependent kinase 14)
- CDON (cell adhesion associated, oncogene regulated)
- CHSY1 (chondroitin sulfate synthase 1)
- CITED2 (Cbp/p300 interacting transactivator with Glu/Asp rich carboxy-terminal domain 2)
- CLTC (clathrin heavy chain)
- CNN3 (calponin 3)
- CORO1C (coronin 1C)
- CPED1 (cadherin like and PC-esterase domain containing 1)
- DDX5 (DEAD-box helicase 5)
- E2F5 (E2F transcription factor 5)
- EBPL (EBP like)
- EDN1 (endothelin 1)
- EIF1AX (eukaryotic translation initiation factor 1A X-linked)
- ERMP1 (endoplasmic reticulum metallopeptidase 1)
- FAM91A1 (family with sequence similarity 91 member A1)
- FBXL14 (F-box and leucine rich repeat protein 14)
- G6PD (glucose-6-phosphate dehydrogenase)
- GCH1 (GTP cyclohydrolase 1)
- GJA1 (gap junction protein alpha 1)
- GLCCI1 (glucocorticoid induced 1)
- GPD2 (glycerol-3-phosphate dehydrogenase 2)
- GPR137C (G protein-coupled receptor 137C)
- GPR6 (G protein-coupled receptor 6)
- HACD3 (3-hydroxyacyl-CoA dehydratase 3)
- HIGD1A (HIG1 hypoxia inducible domain family member 1A)
- HNRNPU (heterogeneous nuclear ribonucleoprotein U)
- HOXB4 (homeobox B4)
- HS3ST3B1 (heparan sulfate-glucosamine 3-sulfotransferase 3B1)
- IGF1 (insulin like growth factor 1)
- KCNIP3 (potassium voltage-gated channel interacting protein 3)
- KIF2A (kinesin family member 2A)
- KLF13 (KLF transcription factor 13)
- LASP1 (LIM and SH3 protein 1)
- LRCH1 (leucine rich repeats and calponin homology domain containing 1)
- MAB21L1 (mab-21 like 1)
- MAL2 (mal, T cell differentiation protein 2)
- MAN1C1 (mannosidase alpha class 1C member 1)
- MATR3 (matrin 3)
- MIPOL1 (mirror-image polydactyly 1)
- MMD (monocyte to macrophage differentiation associated)
- MSANTD2 (Myb/SANT DNA binding domain containing 2)
- MXD1 (MAX dimerization protein 1)
- NANP (N-acetylneuraminic acid phosphatase)
- NDRG3 (NDRG family member 3)
- NUCLEOLIN (nucleolin multifunctional protein)
- NXT2 (nuclear transport factor 2 like export factor 2)
- PALS1 (protein associated with LIN7 1, MAGUK p55 family member)
- PAX3 (paired box 3)
- PAX7 (paired box 7)
- PDE7A (phosphodiesterase 7A)
- PGD (phosphogluconate dehydrogenase)
- PIGF (phosphatidylinositol glycan anchor biosynthesis class F)
- PIRT (phosphoinositide interacting regulator of transient receptor potential channels)
- PLPPR4 (phospholipid phosphatase related 4)
- POC1B-GALNT4
- POGK (pogo transposable element derived with KRAB domain)
- PPIB (peptidylprolyl isomerase B)
- PTBP1 (polypyrimidine tract binding protein 1)
- PTPRG (protein tyrosine phosphatase receptor type G)
- RAB43 (RAB43, member RAS oncogene family)
- RAB5A (RAB5A, member RAS oncogene family)
- RABEPK (Rab9 effector protein with kelch motifs)
- RASA1 (RAS p21 protein activator 1)
- RIMOC1 (RAB7A interacting MON1-CCZ1 complex subunit 1)
- RIT2 (Ras like without CAAX 2)
- SEC23B (SEC23 homolog B, COPII coat complex component)
- SEPTIN2 (septin 2)
- SERP1 (stress associated endoplasmic reticulum protein 1)
- SH3BGRL3 (SH3 domain binding glutamate rich protein like 3)
- SLC10A7 (solute carrier family 10 member 7)
- SLC25A30 (solute carrier family 25 member 30)
- SLC29A3 (solute carrier family 29 member 3)
- SLC44A1 (solute carrier family 44 member 1)
- SLC71A1 (solute carrier family 71 member 1)
- SMARCB1 (SWI/SNF related, matrix associated, actin dependent regulator of chromatin, subfamily b, member 1)
- SMIM14 (small integral membrane protein 14)
- SPRED1 (sprouty related EVH1 domain containing 1)
- SRI (sorcin)
- SRPK2 (SRSF protein kinase 2)
- SRSF1 (serine and arginine rich splicing factor 1)
- SRSF9 (serine and arginine rich splicing factor 9)
- TAGLN2 (transgelin 2)
- TIMP3 (TIMP metallopeptidase inhibitor 3)
- TMEM178A (transmembrane protein 178A)
- TMEM243 (transmembrane protein 243)
- TPM3 (tropomyosin 3)
- TPM4 (tropomyosin 4)
- TRIM2 (tripartite motif containing 2)
- TSPAN4 (tetraspanin 4)
- TTR (transthyretin)
- TWF1 (twinfilin actin binding protein 1)
- UST (uronyl 2-sulfotransferase)
- VAMP2 (vesicle associated membrane protein 2)
- VPS45 (vacuolar protein sorting 45 homolog)
- WDR48 (WD repeat domain 48)
- ZNF580 (zinc finger protein 580)

Score from -0.4 to -0.2 (308):
AP1S1 FGF17 CLCN3 MAPK3 YRDC NAB1 CXCR4 SEC63 RNF138 USP33 ADAM12 SRGAP2 COL25A1 SLC30A6 ARID2 ARPC1A PHF6 MTSS1 H3F3B CXCL11 SYN3 ETS1 RSBN1L SLC39A10 HNRNPK
CAPZA1 RABGAP1L NFATC3 GRK6 ZNF148 JMY KLHL5 RP5-850E9.3 UNC119B RNF111 CAPRIN1 C1orf95 HNRNPA3 NCOA7 PLEKHA1 RARB NALF1 HAND2 PDGFA EML3 PIK3C2A BRI3BP SKIDA1 MEOX2 CEP44
PPP4R3B MYLK TMCC1 MPZ ZC2HC1C PEA15 KLF4 RSPO3 ZFP36L2 SLC35B3 PPP4R2 RAP1B HSP90B1 SOX9 HMGN3 SP2 NET1 PIP4P1 C1GALT1 ARHGAP21 BCL11B ASPH GCLC SKIC8 EYA4
PTGR3 HSPD1 MIER1 ZNF281 DDX17 KANK4 C10orf126 ACER2 CDC42 ZNF597 PRKACB EMX2 NME1-NME2 SMAP1 ZFP36L1 AJUBA VCAM1 ANKRD34B AKAP11 ATG13 PLEKHO2 HDAC4 SRXN1 RNF141 WBP2
RAB11FIP1 PRKCE SLC6A13 ELF1 PDCD4 EAF1 EIF4E GADL1 ENY2 STARD7 SGIP1 WBP1L PCDH17 RYBP ANXA4 AKAP12 ELOF1 TERF2 ADGRA3 ELMO1 MEIS1 TNPO2 ANKRD34C CAAP1 TAL1
PICALM FUBP1 SPTLC1 ANP32E SLC8A1 XPO6 TRANK1 HACE1 POLR3G EEIG1 CT62 MET FOSB CTBP2 OTX2 CPEB1 STX6 MYEF2 ORAI3 CLOCK SLC25A25 ACAP2 RUNDC3B TDP1 DGKE
FNBP1L TGIF2 ARF3 SLC35F1 EIF1AD CREB5 TPK1 ATP6V0A1 SNAP25 VMP1 PEX26 NDFIP2 WDR6 DGKZ C2CD5 NME2 UTRN CPLX2 RNF145 GLIS2 NINJ1 TNKS2 VAMP4 OSBPL7 ZBTB21
DLG4 LOC717595 FBXW7 LIN7C COIL TGIF1 NECAB1 MPZL1 MR1 TCF7L2 PTMA PVRL3 LRRC8A SH3GL1 KRAS GPR158 AXL JUND ALG11 NFATC2 CCDC80 UBR5 TPPP PPFIBP2 TIGD6
CCNC OTUD5 TMX1 PPM1H CTTNBP2NL NR4A2 ISY1-RAB43 MCTP1 CREBL2 UBE2H CD164 LCOR MINOS1 SYT13 SFPQ MYOCD C16orf47 MON2 SLC25A22 PDIK1L KALRN RRBP1 BACH2 FZD7 CASK
EIF4E3 STX12 FN1 PHKG2 DGKH TMEM68 TRAPPC14 YPEL2 SH3BGRL ZNF800 ACTB SEC61A1 FAM107B MXD4 ZMAT3 GALNT4 DHX15 MOG KIRREL1 EHMT2 KCND3 CERS2 BLCAP SNAI2 ZNF26
EPB41L4B PTPRS VASP CBL PHAX KMT2E ZNF280C SYT1 MBLAC2 KCNA5 ZNF516 CALM2 DCAF12L1 SEMA6D TMEM135 LMBR1 THBS1 SRSF3 ZBTB8A PDE12 CERT1 HSPE1 GBX2 SDCBP TKT
WDR1 ARFIP1 BET1 VEGFA ANP32B KCNJ2 AIF1L SNX2 KTN1 HELZ2 FBXO33 ITPRIPL2 OSTF1 YWHAQ RSBN1 NCK2 MARCKS HOXA3 NAP1L5 GCFC2 NR1H3 MECOM PMEPA1 ATP6V1A NETO1
STC2 LRRC59 FLI1 SLC45A4 JARID2 SEC62 LOC698394 TBC1D15

Score weaker than -0.2, or not scored (450):
ABCA1, ABCB7, ABI2, ABL2, AC129492.6, ACVR2B, ADAMTSL3, ADAR, ADRBK2, AGO1, AGO3, ALPL, ALX1, AMOT, AMOTL2, ANKIB1, ANKRD10, ANKRD13A, ANKRD13C, AP3D1, ARAP1, ARF4, ARG2, ARHGAP31, ARHGEF18,
ARK2C, ASB15, ASH1L, ASXL3, ATF2, ATG3, ATP6V1B2, ATXN1L, ATXN2, ATXN7L1, AVL9, BCL2L2, BCL7A, BICD1, BMAL1, BMF, BMPR1B, BSN, BTAF1, C13H2orf68, C15orf54, C20orf112, C3orf14, C6orf120, CA12,
CA8, CALM1, CAMK1D, CAMKK1, CAND1, CAPN5, CASKIN2, CBX6, CBX8, CCDC149, CCND1, CD2AP, CDK6, CDK8, CDK9, CELSR3, CENPP, CFDP1, CHST11, CHST3, CNKSR3, CNNM2, CNOT1, COL19A1, COL4A3,
CPSF7, CREM, CRIM1, CRISPLD2, CSF1, CTNND2, CXorf23, CYB5B, DAAM1, DBP, DCP2, DDX3X, DGKG, DICER1, DIP2A, DLG1, DLG2, DNAJC13, DNAJC30, DNAJC5, DNAL1, DNMT3A, DONSON, DPH1, DPM1,
DSE, DSEL, ECM2, EFNB2, ELOVL6, EML4, ENTPD7, EPB41L1, EPB41L2, EPC1, EPHA2, EYA3, FAF2, FAM168A, FAM168B, FANCD2, FBXO30, FGD4, FNDC3A, FNDC3B, FOXD3, FOXP1, FRAS1, FRS2, FUBP3,
FZD4, G2E3, G3BP1, G3BP2, GABBR2, GAK, GAN, GAREM, GBA1, GDAP1L1, GFRA1, GIT1, GLCE, GLRA3, GLYR1, GMFB, GNAQ, GNE, GNPNAT1, GNPTAB, GOLPH3, GPR85, GPRIN3, GTF2B, GUF1,
HECW2, HEYL, HIC2, HIF1AN, HIPK2, HIPK3, HIVEP2, HIVEP3, HMGCR, HNF4A, HOXC11, HP1BP3, HSPB3, HYCC1, IGFBP4, IGFBP5, IL1RAPL1, IL6ST, IPMK, IPO8, IRS4, ISL2, ITGB1BP1, JCAD, JOSD1,
KAT6A, KAT6B, KCNJ15, KCTD10, KCTD13, KDELR2, KDM2B, KDM5C, KDSR, KHSRP, KIAA0040, KIAA1045, KLHL15, KLHL18, KLHL26, KNOP1, LARP4, LEF1, LETM1, LOC106994247, LOC106995343, LONRF3, LRATD1, LRRC57, MAGI2,
MAML2, MAP1A, MAP3K1, MAP4K2, MAPK1, MAPKBP1, MBTD1, MED1, MED14, METRNL, METTL27, MGAT4A, MGAT5, MIMS2, MNT, MOB1A, MPP7, MRAS, MRTFB, MTMR12, MYO18A, MYO1E, MYO9A, NAALADL1, NAALADL2,
NADK, NAMPT, NBEA, NCBP1, NCOA1, NCOA3, NDST1, NEDD4L, NEXMIF, NFAT5, NGFR, NKAPD1, NMT2, NOTCH3, NPAS3, NR4A3, NRCAM, NRP1, NRP2, NSD1, NSD3, NT5C2, NUCKS1, NUDT21, NUP50,
OLFML2A, OSBP, OSBPL8, PAFAH1B1, PAK3, PANK3, PAPOLG, PARVA, PAX5, PAX6, PDRG1, PEAK1, PEX2, PFKFB2, PGAM1, PGR, PHC2, PHLDA1, PHLPP2, PIP4K2B, PLAG1, PLCG1, PLEKHM1, PLXNA4, PNP,
PPM1L, PPP1R3B, PPP1R9A, PPP2R5A, PPTC7, PREX1, PRKCI, PSEN1, PTAR1, PTPN1, PTPN2, PTPN4, PTPRA, PTPRD, PURB, PWWP3B, PXYLP1, PYGO2, QKI, QTMAN, RACK1, RAD51L3-RFFL, RAE1, RALGAPA1, RAP1A,
RAPGEF2, RBM26, RBM27, RBMXL1, RCAN2, RCAN3, RELCH, RETREG2, RFFL, RFX3, RGP1, RICTOR, RIMS4, RNF150, RNF157, RNF213, RNF24, RNF38, RNF40, RNF44, RNGTT, ROR1, RORA, RRAGC, RRAGD,
RTN3, RUNX1, SACK1A, SAFB2, SAMD8, SCD, SEC22C, SELENOT, SETBP1, SF3B3, SFRP1, SH3PXD2B, SIM2, SLC15A2, SLC16A3, SLC23A2, SLC24A4, SLC25A19, SLC25A36, SLC27A4, SLC2A13, SLC30A1, SLC30A9, SLC31A1, SLC35A3,
SLC35B4, SLC37A3, SLC38A2, SLC39A9, SLC44A2, SLC5A3, SLC6A20, SLC7A11, SLC7A2, SLC8A2, SMAD2, SMARCC1, SMG1, SMG7, SMYD4, SOX5, SOX6, SP1, SPATS2L, SPEG, SPTLC3, SRRM4, STAG2, STK35, STK39,
SULF1, SUZ12, TAOK3, TBC1D5, TBP, TBX18, TECPR2, TENT5C, TEX2, TEX30, TFE3, TGFBR3, THRB, TLK2, TMEM120B, TMEM200C, TMEM259, TMEM72, TMEM98, TMT1A, TNPO1, TOMM70A, TRA2B, TRHDE, TRIM27,
TRIM44, TRIM55, TRIP11, TRPS1, TSPAN9, TSPYL4, TTC3, TTC7B, TTPAL, TXLNG, UBE2QL1, UBE2R2, UBE4A, UBN1, UBN2, UBQLN1, UHMK1, UNC50, VAT1, VEZF1, VGLL4, VPS53, WASF2, WASL, WDR12,
WIPF2, WIPI2, WNK3, WNT3, WT1, YES1, ZBTB4, ZBTB6, ZC3H7B, ZC3HAV1, ZDHHC14, ZFHX4, ZFP91, ZIC4, ZMAT2, ZMYND11, ZMYND8, ZNF146, ZNF217, ZNF236, ZNF24, ZNF639, ZNF652, ZNF827, ZZZ3
